Organism: Setaria viridis
Source: MapMan bin assignment (PLAZA 5.0)

Chalcone isomerase (4):
LOC117836517, LOC117847118, LOC117863279, Sevir.8G012200

MapMan bin: Secondary metabolism > phenolics > flavonoid biosynthesis > flavanones
Identifier: 9.2.2.3
Parent bin: Secondary metabolism > phenolics > flavonoid biosynthesis
Child terms with annotated genes: Secondary metabolism > phenolics > flavonoid biosynthesis > flavanones > chalcone isomerase (4)
